Organism: Peptostreptococcus porci. Proteins placed by automatic annotation (unreviewed entries).

Sub-pathway: CoA from (R)-pantothenate
Step 1 of 5: pantothenate kinase (EC 2.7.1.33). Genes: coaX (FYJ71_07225, A0A6N7XDJ2)
  (R)-pantothenate + ATP = (R)-4'-phosphopantothenate + ADP + H(+) [RHEA:16373]
Step 3 of 5: phosphopantothenoylcysteine decarboxylase (EC 4.1.1.36); phosphopantothenate--cysteine ligase (CTP) (EC 6.3.2.5). Genes: coaBC (FYJ71_09375, A0A6N7XIA6)
  N-[(R)-4-phosphopantothenoyl]-L-cysteine + H(+) = (R)-4'-phosphopantetheine + CO2 [RHEA:16793]
  (R)-4'-phosphopantothenate + L-cysteine + CTP = N-[(R)-4-phosphopantothenoyl]-L-cysteine + CMP + diphosphate + H(+) [RHEA:19397]
Step 4 of 5: pantetheine-phosphate adenylyltransferase (EC 2.7.7.3). Genes: coaD (FYJ71_09275, A0A6N7XI88)
  (R)-4'-phosphopantetheine + ATP + H(+) = 3'-dephospho-CoA + diphosphate [RHEA:19801]
Step 5 of 5: dephospho-CoA kinase (EC 2.7.1.24). Genes: coaE (FYJ71_03130, A0A6N7XF52)
  3'-dephospho-CoA + ATP = ADP + CoA + H(+) [RHEA:18245]

Pathway: coenzyme A biosynthesis (cofactor biosynthesis) in Peptostreptococcus porci.
